Tetrahydrofolate interconversion in Acinonyx jubatus

Class: One-carbon metabolism. Proteins placed by automatic annotation (unreviewed entries).

Member: glycine hydroxymethyltransferase (EC 2.1.2.1). Genes: SHMT2 (A0A6I9ZTV1), SHMT1 (A0A6I9ZYY8)
  (6R)-5,10-methylene-5,6,7,8-tetrahydrofolate + glycine + H2O = (6S)-5,6,7,8-tetrahydrofolate + L-serine [RHEA:15481]
Member: methylenetetrahydrofolate reductase (NADPH) (EC 1.5.1.53); methylenetetrahydrofolate reductase [NAD(P)H] (EC 1.5.1.20). Genes: MTHFR (A0A6I9ZN49)
  (6S)-5-methyl-5,6,7,8-tetrahydrofolate + NADP(+) = (6R)-5,10-methylene-5,6,7,8-tetrahydrofolate + NADPH + H(+) [RHEA:19817]
Member: formate--tetrahydrofolate ligase (EC 6.3.4.3). Genes: MTHFD1L (A0A6J1Z613)
  (6S)-5,6,7,8-tetrahydrofolate + formate + ATP = (6R)-10-formyltetrahydrofolate + ADP + phosphate [RHEA:20221]
Member: methenyltetrahydrofolate cyclohydrolase (EC 3.5.4.9); formate--tetrahydrofolate ligase (EC 6.3.4.3). Genes: MTHFD1 (A0A6J1ZVW6)
  (6R)-5,10-methenyltetrahydrofolate + H2O = (6R)-10-formyltetrahydrofolate + H(+) [RHEA:23700]
  (6S)-5,6,7,8-tetrahydrofolate + formate + ATP = (6R)-10-formyltetrahydrofolate + ADP + phosphate [RHEA:20221]
